MapMan bin: Protein modification > phosphorylation > protein kinase (TLK)
Species: Amborella trichopoda
Database: MapMan bin assignment (PLAZA 5.0)
Identifier: 18.4.20
Parent bin: Protein modification > phosphorylation

Genes assigned to this bin (1):
- ATR0697G120
